Protoporphyrin-IX biosynthesis in Strix nigrolineata

Class: Porphyrin-containing compound metabolism. Proteins placed by automatic annotation (unreviewed entries).

Sub-pathway: 5-aminolevulinate from glycine
Step 1 of 1: 5-aminolevulinate synthase (EC 2.3.1.37). Genes: Alas1 (CICNIG_R14634, A0A7K8UUM0)
  succinyl-CoA + glycine + H(+) = 5-aminolevulinate + CO2 + CoA [RHEA:12921]

Sub-pathway: coproporphyrinogen-III from 5-aminolevulinate
Step 1 of 4: porphobilinogen synthase (EC 4.2.1.24). Genes: Alad (CICNIG_R07061, A0A7K8UVI2)
  2 5-aminolevulinate = porphobilinogen + 2 H2O + H(+) [RHEA:24064]
Step 2 of 4: hydroxymethylbilane synthase (EC 2.5.1.61). Genes: Hmbs (CICNIG_R12327, A0A7K8VES1)
  4 porphobilinogen + H2O = hydroxymethylbilane + 4 NH4(+) [RHEA:13185]
Step 3 of 4: uroporphyrinogen-III synthase (EC 4.2.1.75). Genes: Uros (CICNIG_R03276, A0A7K8V0F5)
  hydroxymethylbilane = uroporphyrinogen III + H2O [RHEA:18965]
Step 4 of 4: uroporphyrinogen decarboxylase (EC 4.1.1.37). Genes: Urod (CICNIG_R00467, A0A7K8V9Y7)
  uroporphyrinogen III + 4 H(+) = coproporphyrinogen III + 4 CO2 [RHEA:19865]
  uroporphyrinogen I + 4 H(+) = coproporphyrinogen I + 4 CO2 [RHEA:31239]

Sub-pathway: protoporphyrinogen-IX from coproporphyrinogen-III (O2 route)
Step 1 of 1: coproporphyrinogen oxidase (EC 1.3.3.3). Genes: Cpox (CICNIG_R06378, A0A7K8V9F9)
  coproporphyrinogen III + O2 + 2 H(+) = protoporphyrinogen IX + 2 CO2 + 2 H2O [RHEA:18257]
